One subsystem of EMBL GEMs Streptomyces tsukubensis F601, a genome-scale metabolic model of Streptomyces tsukubensis F601: 11 reactions and 10 genes.
The model file names no subsystems; reactions are grouped by the subsystem or pathway that their identifiers have in BiGG, VMH, KEGG or MetaCyc, so a group may be only a fragment of its pathway.

1. Acetylornithine deacetylase, EC 3.5.1.14, 3.5.1.16
   N2-Acetyl-L-ornithine + H2O -> Acetate + L Ornithine  (cytosol)
   Genes: WP_077965585.1

2. Ornithine carbamoyltransferase, EC 2.1.3.3
   Carbamoyl phosphate + L Ornithine <-> L-Citrulline + H+ + Phosphate  (cytosol)
   Genes: WP_077972973.1

3. Ornithine transaminase, EC 2.6.1.13
   2-Oxoglutarate + L Ornithine -> L-Glutamate + L-Glutamate 5-semialdehyde  (cytosol)
   Genes: WP_077971571.1

4. Ornithine transacetylase, EC 2.3.1.35
   N2-Acetyl-L-ornithine + L-Glutamate <-> N-Acetyl-L-glutamate + L Ornithine  (cytosol)
   Genes: WP_077969091.1

5. D alanyl aminopeptidase, EC 3.4.13.22
   D-Alanyl-D-alanine + H2O -> 2 D-Alanine  (extracellular space)
   Genes: WP_077965584.1

6. Dihydroxy acid dehydratase  2 3 dihydroxy 3 methylpentanoate
   (R)-2,3-Dihydroxy-3-methylpentanoate -> H2O + R 2 Oxo 3 methylpentanoate  (cytosol)
   Genes: WP_077964065.1

7. Isoleucine dehydrogenase, EC 1.4.1.20, 1.4.1.9
   H2O + L-Isoleucine + Nicotinamide adenine dinucleotide <-> H+ + Nicotinamide adenine dinucleotide - reduced + Ammonium + R 2 Oxo 3 methylpentanoate  (cytosol)
   Genes: WP_077970409.1

8. Gamma glutamyltransferase, EC 3.4.19, 3.4.19.13
   Reduced glutathione + H2O <-> Cys-Gly + L-Glutamate  (extracellular space)
   Genes: WP_077965497.1

9. Imidazolonepropionase, EC 3.5.2, 3.5.2.7
   H2O + 4-Imidazolone-5-propanoate -> N-Formimidoyl-L-glutamate  (cytosol)
   Genes: WP_077972635.1

10. Sulfinoalanine decarboxylase, EC 4.1.1.15, 4.1.1.29
   L-Cysteate -> CO2 + Taurine  (cytosol)

11. Tryptophanase  L cysteine, EC 4.4.1.1, 4.4.1.28, 4.4.1.8
   L-Cysteine + H2O -> H+ + Hydrogen sulfide + Ammonium + Pyruvate  (cytosol)
   Genes: WP_077968441.1

Genes: WP_077965585.1, WP_077965584.1, WP_077964065.1, WP_077965497.1, WP_077970409.1, WP_077972635.1, WP_077972973.1, WP_077971571.1, WP_077969091.1, WP_077968441.1

Subsystem: Amino acids and related molecules